RNA polymerase - Flammeovirga yaeyamensis
KEGG pathway fya03020
Organism: Flammeovirga yaeyamensis (Prokaryotes > Bacteria > Bacteroidota > Flammeovirga)
Genes are placed on KEGG's reference pathway by orthology. The organism may not use every step.
Class: Genetic Information Processing > Transcription

Genes
- rpoB (KMW28_00075): DNA-directed RNA polymerase subunit beta [K03043; EC 2.7.7.6]
- rpoC (KMW28_19125): DNA-directed RNA polymerase subunit beta' [K03046; EC 2.7.7.6]
- KMW28_18275: DNA-directed RNA polymerase subunit alpha [K03040; EC 2.7.7.6]
- KMW28_22220: DNA-directed RNA polymerase subunit alpha [K03040; EC 2.7.7.6]
